One subsystem of Gut microbiome atlas model msp_0895, a genome-scale metabolic model of Acetobacter sp. CAG:977 (metagenomic species pangenome msp_0895): 6 reactions.
The model file names no subsystems; reactions are grouped by the subsystem or pathway that their identifiers have in BiGG, VMH, KEGG or MetaCyc, so a group may be only a fragment of its pathway.

1. L-Lysine 2,3-aminomutase, EC 5.4.3.2
   L-Lysine ⇌ L-beta-Lysine  (cytosol)

2. 4-Trimethylammoniobutanal:NAD+ 1-oxidoreductase, EC 1.2.1.3, 1.2.1.47
   H2O + NAD + 4-Trimethylammoniobutanal → NADH + 2 H+ + gamma-butyrobetaine  (cytosol)

3. 5,10-Methylenetetrahydrofolate:glycine hydroxymethyltransferase, EC 2.1.2.1, 4.1.2.-
   Glycine + 4-Trimethylammoniobutanal ⇌ 3-Hydroxy-N6,N6,N6-trimethyl-L-lysine  (cytosol)

4. rxn06515, EC 2.1.1.43, 2.1.1.59, 2.1.1.60
   S-Adenosyl-L-methionine + Protein lysine → S-Adenosyl-homocysteine + H+ + Protein N6-methyl-L-lysine  (cytosol)

5. S-Adenosyl-L-methionine:cytochrome-c-L-lysine N6-methyltransferase, EC 2.1.1.43, 2.1.1.59, 2.1.1.60
   S-Adenosyl-homocysteine + Protein N6,N6,N6-trimethyl-L-lysine → S-Adenosyl-L-methionine + Protein N6,N6-dimethyl-L-lysine  (cytosol)

6. S-Adenosyl-L-methionine:cytochrome-c-L-lysine N6-methyltransferase, EC 2.1.1.43, 2.1.1.59, 2.1.1.60
   S-Adenosyl-L-methionine + Protein N6-methyl-L-lysine → S-Adenosyl-homocysteine + H+ + Protein N6,N6-dimethyl-L-lysine  (cytosol)

Subsystem: Lysine degradation